Exchange and demand reactions in Brachybacterium muris UCD AY4
Subsystem of EMBL GEMs Brachybacterium muris UCD AY4, a genome-scale metabolic model of Brachybacterium muris UCD AY4. It holds 124 reactions.

Boundary reactions, extracellular space, both ways: (S)-Propane-1,2-diol; H2O; H+; 2-Phosphoglycolate; 3 Hydroxyphenylacetic acid; 3-Oxoadipate; 4-Aminobenzoate; L-Alanine; Chloride; L-Arabinose; L Arabinitol; 4-Aminobutanoate; Acetaldehyde; Choline; Phosphate; Riboflavin; Acetyl-cystine-bimane; Ammonium; Adenine; D-Alanyl-D-alanine; D-Alanine; L-Glutamine; Glycine; L-Serine; L-Threonine; L-Arginine; Allantoin; Cys-Gly; Maltose; Fe3+; L-Phenylalanine; Arsenite; Arsenate; Potassium; L-Proline; Beta-Alanine; Cellobiose; Bimane; Benzoate; Calcium; Cellulose (n=6 repeating units); N,N'-diacetylchitobiose; Magnesium; Mn2+; Co2+; Zinc; Succinate; Formate; CO2; Cytosine; Cu2+; O2; Cytidine; Diacetyl; Decanoate (n-C10:0); Dodecanoate (n-C12:0); Dimethyl sulfide; Dimethyl sulfoxide; Deoxyribose; D-Serine; Tetradecanoate (n-C14:0); Formaldehyde; Fe2+; Enterochelin; Fe-enterobactin; D-Fructuronate; Glycerophosphoglycerol; D-Gluconate; D Gluconate; Beta-1,3/1,4-glucan (Barley, n=6, Glc beta1->3,4 Glc); Beta-1,3/1,4-glucan (Barley, n=4, Glc beta1->3,4 Glc); Glycerol 3-phosphate; D-Glyceraldehyde; Glycine betaine; Glycerol; Guanine; Hydrogen sulfide; Protoheme; L-Histidine; 4-Hydroxyphenylacetate; Hypoxanthine; Myo-Inositol; Lactose; Laminaribiose; Maltoheptaose; Two linked disacharide pentapeptide murein units (uncrosslinked, middle of chain); Two disacharide linked murein units, pentapeptide crosslinked tetrapeptide (A2pm->D-ala) (middle of chain); Two disacharide linked murein units, pentapeptide corsslinked tripeptide (A2pm->A2pm) (middle of chain); Three linked disacharide pentapeptide murein units (uncrosslinked, middle of chain); Three disacharide linked murein units (pentapeptide crosslinked tetrapeptide (A2pm->D-ala) tetrapeptide corsslinked tetrapeptide (A2pm->D-ala)) (middle of chain); L-Methionine; Undecaprenyl-diphospho-N-acetylmuramoyl-(N-acetylglucosamine)-L-ala-D-glu-meso-2,6-diaminopimeloyl-D-ala-D-ala; Undecaprenyl diphosphate; Nitrous oxide; NMN; UMP; Nitric oxide; Uridine; Octanoate (n-C8:0); Phthiocerol dimycocerosate A (Mtb); Putrescine; Sulfate; Urate; L-Tryptophan; L-Tyrosine; Raffinose; Spermidine; Urea; D-Ribose; Salmochelin-S4-Fe-III; Salmochelin-S4; D-Sorbitol; Sulfur; Sucrose; Thiamin; Tetradecenoate (n-C14:1); Uracil; Xylotriose; Xylobiose.

Boundary reactions, cytosol, leaves the system: 5'-deoxyribose; Heme O; Lipoate (protein bound); (2R,4S)-2-methyl-2,3,3,4-tetrahydroxytetrahydrofuran; Siroheme.